Pyridoxal 5'-phosphate salvage in Gordonia araii NBRC 100433

Class: Cofactor metabolism. Proteins placed by automatic annotation (unreviewed entries).

Sub-pathway: pyridoxal 5'-phosphate from pyridoxine 5'-phosphate
Step 1 of 1: pyridoxal 5'-phosphate synthase (EC 1.4.3.5). Genes: pdxH (GOARA_056_01250, G7H3F2)
  pyridoxine 5'-phosphate + O2 = pyridoxal 5'-phosphate + H2O2 [RHEA:15149]
  pyridoxamine 5'-phosphate + O2 + H2O = pyridoxal 5'-phosphate + H2O2 + NH4(+) [RHEA:15817]
